Tetrahydrofolate biosynthesis in Candidatus Cryosericum odellii

Class: Cofactor biosynthesis. Proteins placed by automatic annotation (unreviewed entries).

Sub-pathway: 7,8-dihydrofolate from 2-amino-4-hydroxy-6-hydroxymethyl-7,8-dihydropteridine diphosphate and 4-aminobenzoate
Step 1 of 2: dihydropteroate synthase (EC 2.5.1.15). Genes: folP (SMC6_04015, A0A398D525)
  (7,8-dihydropterin-6-yl)methyl diphosphate + 4-aminobenzoate = 7,8-dihydropteroate + diphosphate [RHEA:19949]

Not placed at a step:
Other members. Genes: folK (SMC6_04025, A0A398DGU1)
